Organism: Sphingobium indicum UT26S. Proteins placed by automatic annotation (unreviewed entries).

Member: anhydro-N-acetylmuramic acid kinase (EC 2.7.1.170). Genes: anmK (SJA_C1-14260, D4Z0X8)
  1,6-anhydro-N-acetyl-beta-muramate + ATP + H2O = N-acetyl-D-muramate 6-phosphate + ADP + H(+) [RHEA:24952]

Pathway: 1,6-anhydro-N-acetylmuramate degradation (amino-sugar metabolism) in Sphingobium indicum UT26S.
